EMBL GEMs Hyphomonas johnsonii MHS 2: Citric Acid Cycle
Organism: Hyphomonas johnsonii MHS 2
10 reactions and 12 genes.
The model file names no subsystems; reactions are grouped by the subsystem or pathway that their identifiers have in BiGG, VMH, KEGG or MetaCyc, so a group may be only a fragment of its pathway.

1. Oxoglutarate dehydrogenase (dihydrolipoamide S-succinyltransferase), EC 2.3.1.61
   CoA + S Succinyldihydrolipoamide → Succinyl-CoA + Dihydrolipoamide  (cytosol)
   Genes: WP_035616280.1 or WP_035617874.1

2. Succinyl-CoA synthetase (ADP-forming), EC 6.2.1.5
   ATP + CoA + Succinate ⇌ ADP + Phosphate + Succinyl-CoA  (cytosol)
   Genes: WP_035617879.1 and WP_035617881.1

3. Fumarase, EC 4.2.1.2
   Fumarate + H2O ⇌ L-Malate  (cytosol)
   Genes: WP_035615756.1

4. Malate dehydrogenase, EC 1.1.1.37
   L-Malate + NAD+ ⇌ H+ + NADH + Oxaloacetate  (cytosol)
   Genes: WP_035616854.1

5. Citrate synthase, EC 2.3.3.3
   Acetyl-CoA + H2O + Oxaloacetate → Citrate + CoA + H+  (cytosol)
   Genes: WP_035613510.1 or WP_035616659.1 or WP_035616660.1

6. Aconitase, EC 4.2.1.3
   Citrate ⇌ Isocitrate  (cytosol)
   Genes: WP_035617127.1

7. Aconitase (half-reaction B, Isocitrate hydro-lyase), EC 4.2.1.3
   Cis-Aconitate + H2O ⇌ Isocitrate  (cytosol)
   Genes: WP_035617127.1

8. Isocitrate dehydrogenase (NADP), EC 1.1.1.42
   Isocitrate + NADP+ ⇌ 2-Oxoglutarate + CO2 + NADPH  (cytosol)
   Genes: WP_035613393.1

9. Aconitase (half-reaction A, Citrate hydro-lyase), EC 4.2.1.3
   Citrate ⇌ Cis-Aconitate + H2O  (cytosol)
   Genes: WP_035617127.1

10. Citrate lyase, EC 4.1.3.6
   Citrate → Acetate + Oxaloacetate  (cytosol)
   Genes: WP_035613202.1